Organism: Pedobacter steynii. Proteins placed by automatic annotation (unreviewed entries).

Sub-pathway: (S)-malate from fumarate
Step 1 of 1: fumarate hydratase (EC 4.2.1.2). Genes: fumC (BFS30_10725, A0A1D7QG82), fumC (SAMN05421820_11023, A0A1H0EZ87)
  (S)-malate = fumarate + H2O [RHEA:12460]

Sub-pathway: oxaloacetate from (S)-malate (quinone route)
Step 1 of 1: malate dehydrogenase (quinone) (EC 1.1.5.4). Genes: mqo (BFS30_20240, A0A1D7QKU0), mqo (SAMN05421820_114115, A0A1H0J9Q4)
  (S)-malate + a quinone = a quinol + oxaloacetate [RHEA:46012]

Sub-pathway: isocitrate from oxaloacetate
Step 1 of 2: citrate synthase (unknown stereospecificity) (EC 2.3.3.16); citrate (Si)-synthase (EC 2.3.3.1). Genes: BFS30_25960 (A0A1D7QNR9), SAMN05421820_101635 (A0A1G9KP91)
  oxaloacetate + acetyl-CoA + H2O = citrate + CoA + H(+) [RHEA:16845]
Step 2 of 2: aconitate hydratase (EC 4.2.1.3). Genes: BFS30_12875 (A0A1D7QH41), SAMN05421820_112159 (A0A1H0HIA1)
  citrate = D-threo-isocitrate [RHEA:10336]

Sub-pathway: succinate from succinyl-CoA (ligase route)
Step 1 of 1: succinate--CoA ligase (ADP-forming) (EC 6.2.1.5); succinate--CoA ligase (GDP-forming) (EC 6.2.1.4). Genes: sucD (BFS30_13040, A0A1D7QH79), sucC (BFS30_16580, A0A1D7QJ03), sucC (SAMN05421820_102112, A0A1G9MTI2), sucD (SAMN05421820_112214, A0A1H0HPH0)
  succinate + ATP + CoA = succinyl-CoA + ADP + phosphate [RHEA:17661]
  GTP + succinate + CoA = succinyl-CoA + GDP + phosphate [RHEA:22120]

Pathway: tricarboxylic acid cycle (carbohydrate metabolism) in Pedobacter steynii.
